Cell cycle organisation > cell cycle control > cyclin-dependent regulation > cyclin-dependent protein kinase complex
Glycine max, MapMan bin assignment (PLAZA 5.0)

Identifier: 13.1.1.2
Parent bin: Cell cycle organisation > cell cycle control > cyclin-dependent regulation
Child terms with annotated genes: Cell cycle organisation > cell cycle control > cyclin-dependent regulation > cyclin-dependent protein kinase complex > catalytic component CDKA (4); Cell cycle organisation > cell cycle control > cyclin-dependent regulation > cyclin-dependent protein kinase complex > catalytic component CDKB (4); Cell cycle organisation > cell cycle control > cyclin-dependent regulation > cyclin-dependent protein kinase complex > catalytic component CDKC (3); Cell cycle organisation > cell cycle control > cyclin-dependent regulation > cyclin-dependent protein kinase complex > catalytic component CDKD (4); Cell cycle organisation > cell cycle control > cyclin-dependent regulation > cyclin-dependent protein kinase complex > catalytic component CDKE (3); Cell cycle organisation > cell cycle control > cyclin-dependent regulation > cyclin-dependent protein kinase complex > catalytic component CDKF (4); Cell cycle organisation > cell cycle control > cyclin-dependent regulation > cyclin-dependent protein kinase complex > catalytic component CDKG (6); Cell cycle organisation > cell cycle control > cyclin-dependent regulation > cyclin-dependent protein kinase complex > scaffolding component CKS (3)

Cell cycle organisation > cell cycle control > cyclin-dependent regulation > cyclin-dependent protein kinase complex > catalytic component CDKA (4):
LOC100127418 LOC100780359 LOC100782865 LOC100795755

Cell cycle organisation > cell cycle control > cyclin-dependent regulation > cyclin-dependent protein kinase complex > catalytic component CDKB (4):
LOC100799839, LOC547738, LOC100805119, LOC100795734

Cell cycle organisation > cell cycle control > cyclin-dependent regulation > cyclin-dependent protein kinase complex > catalytic component CDKC (3):
- LOC100780860 (cyclin-dependent kinase C-2)
- LOC100793565 (cyclin-dependent kinase C-2)
- LOC100795971 (cyclin-dependent kinase C-2)

Cell cycle organisation > cell cycle control > cyclin-dependent regulation > cyclin-dependent protein kinase complex > catalytic component CDKD (4):
LOC100786357, LOC100814263, Glyma.07G100200, Glyma.08G050900

Cell cycle organisation > cell cycle control > cyclin-dependent regulation > cyclin-dependent protein kinase complex > catalytic component CDKE (3):
LOC100794990, LOC100807993, LOC100813433

Cell cycle organisation > cell cycle control > cyclin-dependent regulation > cyclin-dependent protein kinase complex > catalytic component CDKF (4):
- LOC100776564 (cyclin-dependent kinase F-1)
- LOC100801952 (cyclin-dependent kinase F-1)
- LOC100802698 (cyclin-dependent kinase F-1)
- LOC548056 (CDK-activating kinase)

Cell cycle organisation > cell cycle control > cyclin-dependent regulation > cyclin-dependent protein kinase complex > catalytic component CDKG (6):
LOC100812800, LOC100814438, LOC100808571, LOC100792524, LOC100788840, LOC100793729

Cell cycle organisation > cell cycle control > cyclin-dependent regulation > cyclin-dependent protein kinase complex > scaffolding component CKS (3):
- LOC547737 (cyclin-dependent kinases regulatory subunit)
- LOC100786340 (cyclin-dependent kinases regulatory subunit 1)
- LOC100789531 (cyclin-dependent kinases regulatory subunit 1)
